MapMan bin: Multi-process regulation > pyrophosphate homeostasis
Species: Acer truncatum
Database: MapMan bin assignment (PLAZA 5.0)
Identifier: 27.6
Parent bin: Multi-process regulation
Child terms with annotated genes: Multi-process regulation > pyrophosphate homeostasis > cytosolic pyrophosphatase (4); Multi-process regulation > pyrophosphate homeostasis > plastidial pyrophosphatase (1); Multi-process regulation > pyrophosphate homeostasis > proton-translocating pyrophosphatase (VHP1) (3)

Multi-process regulation > pyrophosphate homeostasis > cytosolic pyrophosphatase (4):
- Atru.chr3.619
- Atru.chr8.1928
- Atru.chr5.791
- Atru.chr5.792

Multi-process regulation > pyrophosphate homeostasis > plastidial pyrophosphatase (1):
Atru.chr6.1393

Multi-process regulation > pyrophosphate homeostasis > proton-translocating pyrophosphatase (VHP1) (3):
- Atru.chr1.2865
- Atru.chr2.157
- Atru.chr7.1986
